Glycerolipid metabolism in Centipeda timonae
Subsystem of 2754044.3 (emmamglass/ProbioticsAndWomensHealth), a genome-scale metabolic model of Centipeda timonae. It holds 8 reactions and 7 genes.
The model file names no subsystems; reactions are grouped by the subsystem or pathway that their identifiers have in BiGG, VMH, KEGG or MetaCyc, so a group may be only a fragment of its pathway.
Gene identifiers with a prefix, such as selt:BCS37_02730, appear to be sequence matches in KEGG and can belong to other species.

1. Digalactosyl-diacylglycerol galactohydrolase (rxn15469_c), EC 3.2.1.22
   2,3-Di-O-acyl-1-O-(6-O-alpha-D-galactosyl-beta-D-galactosyl)-D- glycerol + H2O ⇌ MGDG + alpha-D-Galactose  (cytosol)
   Genes: selt:BCS37_02730

2. Triacylglycerol acylhydrolase (rxn15315_c), EC 3.1.1.3
   Triglyceride + H2O ⇌ 1,2-Diacyl-sn-glycerol + Fatty acid + H+  (cytosol)
   Genes: pfv:Psefu_4377

3. Monoacylglycerol Acylhydrolase (rxn15667_c), EC 3.1.1.23, 3.1.1.79
   Glyceride + H2O ⇌ Carboxylic acid + H+ + Glycerol  (cytosol)
   Genes: tag:Tagg_0519

4. Diacylglycerol Acylhydrolase (rxn15536_c), EC 3.1.1.3, 3.1.1.79
   H2O + 1,2-Diacyl-sn-glycerol ⇌ Carboxylic acid + H+ + Glyceride  (cytosol)
   Genes: pfv:Psefu_4377

5. Phosphatidylglycerol:Membrane-Derived-Oligosaccharide-D-Glucose Glycerophosphotransferase (rxn06850_c), EC 2.7.8.20
   Phosphatidylglycerol + Diglucosyl-diacylglycerol ⇌ Glycerophosphoglycoglycerolipid + 1,2-Diacyl-sn-glycerol  (cytosol)
   Genes: sele:ADJ74_02420

6. UDPglucose:1,2-diacylglycerol 3-D-glucosyltransferase (rxn06219_c), EC 2.4.1.157, 2.4.1.336
   UDP-glucose + 1,2-Diacyl-sn-glycerol ⇌ Glcbeta1->3acyl2Gro + UDP  (cytosol)
   Genes: selt:BCS37_04150 or gva:HMPREF0424_1138

7. Diglucosyl diacylglycerol synthase (rxn06671_c), EC 2.4.1.-, 2.4.1.315
   Glcbeta1->3acyl2Gro + UDP-glucose ⇌ Diglucosyl-diacylglycerol + UDP  (cytosol)
   Genes: selt:BCS37_04150

8. ATP:1,2-diacylglycerol 3-phosphotransferase (rxn06139_c), EC 2.7.1.107
   ATP + 1,2-Diacyl-sn-glycerol ⇌ ADP + H+ + 1,2-diacyl-sn-glycerol 3-phosphate  (cytosol)
   Genes: selo:AXE86_00080